Valine, leucine, and isoleucine metabolism in Salmo salar
Subsystem of 8030 (GEMsforTrophicLevels), a genome-scale metabolic model of Salmo salar. It holds 58 reactions and 143 genes.

reaction | equation | compartment | EC | gene rule | PMID
HMR_3747 | AKG + valine -> 3-methyl-2-oxobutyrate + glutamate | cytosol | 2.6.1.42 | bcat1 or ENSSSAG00000066975 | -
Formation of 2-Hydroxy-Isovalerate | 3-methyl-2-oxobutyrate + H+ + NADH <-> NAD+ + 2-Hydroxy-Isovalerate | cytosol | 1.1.1.27 | ((LOC106609123 or ldhb or LOC106561670) and (ldha or LOC106573043)) or ldha or LOC106609123 or LOC106573043 or ldhb or LOC106561670 or ENSSSAG00000071518 | 1429566
HMR_3777 | AKG + isoleucine -> 2-oxo-3-methylvalerate + glutamate | cytosol | 2.6.1.42 | bcat1 or ENSSSAG00000066975 | -
Formation of 2-Hydroxy-3-Methyl-Valerate | 2-oxo-3-methylvalerate + H+ + NADH <-> NAD+ + 2-Hydroxy-3-Methyl-Valerate | cytosol | 1.1.1.27 | ((LOC106609123 or ldhb or LOC106561670) and (ldha or LOC106573043)) or ldha or LOC106609123 or LOC106573043 or ldhb or LOC106561670 or ENSSSAG00000071518 | 1429566
HMR_4797 | 2-methyl-3-oxopropanoate + H2O + NAD+ -> 2 H+ + methylmalonate + NADH | cytosol | 1.2.1.3 | ENSSSAG00000004389 or aldh7a1 or LOC106581512 or aldh3a2b or LOC106578507 or aldh9a1a.1 or ENSSSAG00000051520 or al3a2 or aldh3a2 | 10947204, 10989432, 1527093, 16683190, 8120000, 8155713, 8634152, 9787093
HMR_6923 | AKG + leucine -> 4-methyl-2-oxopentanoate + glutamate | cytosol | 2.6.1.42, 2.6.1.6 | bcat1 or ENSSSAG00000066975 | -
HMR_6924 | 4-methyl-2-oxopentanoate + O2 -> beta-hydroxy-beta-methylbutyrate + CO2 | cytosol | 1.13.11.- | LOC106607999 or LOC106602268 or ENSSSAG00000004115 or ENSSSAG00000004127 or LOC106602285 | 11027593
HMR_6925 | 4-methyl-2-oxopentanoate + H+ + NADH <-> alpha-hydroxyisocaproic acid + NAD+ | cytosol | 1.1.1.- | ENSSSAG00000001074 or LOC106606926 or LOC106592406 or ENSSSAG00000003984 or ENSSSAG00000004893 or dkga or zgc:56622 or ENSSSAG00000007657 or LOC106563954 or LOC106600509 or ENSSSAG00000008346 or ENSSSAG00000010624 or zgc:101858 or ENSSSAG00000014680 or ENSSSAG00000015083 or ENSSSAG00000015299 or rdh14 or ENSSSAG00000015821 or LOC106584264 or ENSSSAG00000038391 or dhrs4 or hsd17b8 or ENSSSAG00000043161 or ENSSSAG00000043925 or dhb14 or LOC106599325 or bdh2 or LOC106599159 or zgc:65997 or ENSSSAG00000054990 or sdr42e1 or LOC106579211 or ENSSSAG00000059342 or ENSSSAG00000059598 or mdh1b or ENSSSAG00000060407 or ctbp1 or ENSSSAG00000061732 or ENSSSAG00000064519 or LOC106561917 or zgc:158868 or LOC123724400 or ENSSSAG00000071762 or wwox or ENSSSAG00000073069 or sdr16c5b or LOC106568881 or ENSSSAG00000073831 or ENSSSAG00000073869 or ENSSSAG00000074660 or ENSSSAG00000075732 or ENSSSAG00000076756 or zgc:113054 or ENSSSAG00000077830 or ENSSSAG00000077860 or LOC106582779 or cbr4 or ENSSSAG00000081306 | 6434570, 6688766
HMR_6927 | 2-methylglutaconic acid + CoA + H+ <-> 2-methylglutaconyl-CoA + H2O | mitochondria | 6.4.1.4 | (LOC106584300 or ENSSSAG00000071320) and mccc2 | 7059658
HMR_6926 | 2-methylglutaconyl-CoA + ADP + H+ + Pi <-> ATP + HCO3- + tiglyl-CoA | mitochondria | 6.4.1.4 | (LOC106584300 or ENSSSAG00000071320) and mccc2 | 7059658
HMR_3208 | ATP + HCO3- + propanoyl-CoA -> ADP + H+ + methylmalonyl-CoA + Pi | mitochondria | 6.4.1.3 | (LOC106574468 or LOC106575421) and (ENSSSAG00000007392 or LOC106593318 or ENSSSAG00000068339) | 2740237, 6765947
HMR_3213 | methylmalonyl-CoA -> (R)-methylmalonyl-CoA | mitochondria | 5.1.99.1 | ENSSSAG00000053296 or mcee or ENSSSAG00000073401 | 11481338, 2862845, 3071715, 13934211
HMR_3215 | (R)-methylmalonyl-CoA -> succinyl-CoA | mitochondria | 5.4.99.2 | ENSSSAG00000062142 or mmut | 2453061, 6124211, 9285782
HMR_8787 | H+ + methylmalonyl-CoA -> CO2 + propanoyl-CoA | mitochondria | 4.1.1.9 | ENSSSAG00000050786 or LOC106573701 | -
HMR_3211 | propanoyl-CoA + ubiquinone -> acrylyl-CoA + ubiquinol | mitochondria | 1.3.8.7 | acadm | 10502673, 3597357, 4062874
HMR_3796 | AMP + H+ + propanoyl-CoA <-> CoA + propinol adenylate | mitochondria | 6.2.1.1, 6.2.1.17 | LOC106576328 or ENSSSAG00000026485 or ENSSSAG00000060026 or acss1 or LOC106572255 or LOC106566799 | 10843999, 1924964, 2009071, 2884217, 7341659
(S)-Methylmalonyl Coenzyme A Hydrolase | H2O + methylmalonyl-CoA <-> CoA + H+ + methylmalonate | mitochondria | 3.1.2.17 | - | 3071714, 6885824
HMR_3763 | CoA + H+ + methylmalonate -> (R)-methylmalonyl-CoA + H2O | mitochondria | 3.1.2.17, 1.2.1.18 | LOC106592678 or ENSSSAG00000005146 or mmsa or LOC106571571 | 3071714, 6885824
HMR_3773 | 3-methylcrotonyl-CoA + ATP + HCO3- -> 3-methylglutaconyl-CoA + ADP + H+ + Pi | mitochondria | 6.4.1.4 | (LOC106584300 or ENSSSAG00000071320) and mccc2 | 11401427
HMR_3775 | 3-methylglutaconyl-CoA + H2O <-> HMG-CoA | mitochondria | 4.2.1.18 | auh | 3071703
Formation of 3-Methyl-Glutaconate | 3-methylglutaconyl-CoA + H2O -> CoA + H+ + 3-Methyl-Glutaconate | mitochondria | - | - | 7603789
HMR_3783 | 2-methylbutyryl-CoA + ubiquinone <-> tiglyl-CoA + ubiquinol | mitochondria | 1.3.8.1, 1.3.99.12 | LOC106577431 or LOC106563087 or LOC106575476 or ENSSSAG00000075505 | 6401712
HMR_3785 | H2O + tiglyl-CoA -> (S)-3-hydroxy-2-methylbutyryl-CoA | mitochondria | 4.2.1.17 | (LOC106611334 or LOC106603767) and (ENSSSAG00000052819 or ehhadh) and echs1 | 10671535, 12467702
HMR_3823 | (S)-3-hydroxy-2-methylbutyryl-CoA + NAD+ <-> 2-methylacetoacetyl-CoA + H+ + NADH | mitochondria | 1.1.1.178, 1.1.1.35 | hsd17b10 or LOC123744197 | 10329704, 7639524, 8687463
HMR_3206 | 2-methylacetoacetyl-CoA + CoA -> acetyl-CoA + propanoyl-CoA | mitochondria | 2.3.1.16 | (LOC106611334 or LOC106603767) and (acaa2 or LOC106585052) and hadhb | 10064897, 1121274, 15043762, 2575092, 6378901, 7958339
Acetylation of Isoleucine | acetyl-CoA + isoleucine -> CoA + H+ + Acetyl Isoleucine (Chemspider Id: 9964364) | mitochondria | - | - | 24816252
Acetylation of Leucine | acetyl-CoA + leucine -> CoA + H+ + N-Acetylleucine | mitochondria | - | - | 24816252
Formation of 2-Methyl-3-Hydroxy-Butyrate | (S)-3-hydroxy-2-methylbutyryl-CoA + H2O -> CoA + H+ + 2-Methyl-3-Hydroxy-Butyrate | mitochondria | - | - | 10755375, 1861461, 8487503
HMR_3769 | 3-methylcrotonyl-CoA + ubiquinol <-> isovaleryl-CoA + ubiquinone | mitochondria | 1.3.8.4 | ENSSSAG00000025080 or ivd | 3597357, 9214289
HMR_3790 | 2-methyl-3-oxopropanoate + H2O + O2 -> H+ + H2O2 + methylmalonate | cytosol | 1.2.3.1 | aox6 | 11569919, 16143537
3-Hydroxyisobutyryl Coenzyme A Hydrolase, Mitochondrial | H2O + (S)-3-Hydroxyisobutyryl Coenzyme A -> 3-hydroxyisobutyrate + CoA + H+ | mitochondria | 3.1.2.4 | - | 8824301
HMR_3757 | 3-hydroxyisobutyrate + NAD+ -> 2-methyl-3-oxopropanoate + H+ + NADH | mitochondria | 1.1.1.31, 1.1.1.35 | ENSSSAG00000014437 or ENSSSAG00000038443 or ENSSSAG00000041147 or hsd17b10 or LOC123744197 | 10329704, 10989433, 16466957, 16794601, 6773478, 8313870, 8687463
HMR_3761 | 2-methyl-3-oxopropanoate + CoA + NAD+ -> (R)-methylmalonyl-CoA + H+ + NADH | mitochondria | 1.2.1.18 | LOC106592678 or ENSSSAG00000005146 or mmsa or LOC106571571 | 10989432, 2768248
HMR_3795 | 2-methyl-3-oxopropanoate + CoA + NAD+ -> CO2 + NADH + propanoyl-CoA | mitochondria | 1.2.1.27 | LOC106592678 or ENSSSAG00000005146 or mmsa or LOC106571571 | 10989432, 1527093, 2768248, 8120000
HMR_8088 | 2-methyl-3-oxopropanoate + glutamate <-> AKG + L-3-amino-isobutanoate | mitochondria | 2.6.1.22 | LOC106602007 or LOC106564456 or LOC106592407 or ENSSSAG00000022715 or ENSSSAG00000047317 or ENSSSAG00000058653 | -
HMR_3744 | AKG + valine -> 3-methyl-2-oxobutyrate + glutamate | mitochondria | 2.6.1.42 | LOC106601552 or LOC100195810 | 12234469, 12504794, 8938168, 9681479, 974100
HMR_3748 | 3-methyl-2-oxobutyrate + CoA + NAD+ -> CO2 + isobutyryl-CoA + NADH | mitochondria | 1.2.1.25 | (LOC106605051 or LOC100194712) and ENSSSAG00000057874 and ENSSSAG00000057881 | -
HMR_6417 | CoA + S-(2-methylpropanoyl)-dihydrolipoamide <-> dihydrolipoamide + isobutyryl-CoA | mitochondria | 2.3.1.168 | LOC106573943 or LOC106613594 | 9665099, 2699399
HMR_3751 | isobutyryl-CoA + ubiquinone -> methacrylyl-CoA + ubiquinol | mitochondria | 1.3.8.1, 1.3.99.12 | LOC106577431 or LOC106563087 or LOC106575476 or ENSSSAG00000075505 | 12855692, 6401712, 6874697, 3597357
HMR_3753 | H2O + methacrylyl-CoA -> 3-hydroxyisobutyryl-CoA | mitochondria | 4.2.1.17 | (LOC106611334 or LOC106603767) and (ENSSSAG00000052819 or ehhadh) and echs1 | 10671535, 12467702
HMR_3755 | 3-hydroxyisobutyryl-CoA + H2O -> 3-hydroxyisobutyrate + CoA + H+ | mitochondria | 3.1.2.4 | hibch | 11580916, 8188708
HMR_6416 | 3-methyl-2-oxobutyrate + H+ + lipoamide -> CO2 + S-(2-methylpropanoyl)-dihydrolipoamide | mitochondria | 1.2.4.4 | (LOC106605051 or LOC100194712) and ENSSSAG00000057874 and ENSSSAG00000057881 | 11839747, 12387880, 15576032
HMR_3792 | 2-methyl-3-oxopropanoate + glutamate <-> AKG + D-3-amino-isobutanoate | mitochondria | 2.6.1.22, 2.6.1.40 | LOC106602007 or LOC106564456 or LOC106592407 or ENSSSAG00000022715 or ENSSSAG00000047317 or agxt2 or ENSSSAG00000058653 | 5773299
HMR_3778 | AKG + isoleucine -> 2-oxo-3-methylvalerate + glutamate | mitochondria | 2.6.1.42 | LOC106601552 or LOC100195810 | 12234469, 12504794, 8938168, 9681479, 974100
HMR_6419 | 2-oxo-3-methylvalerate + H+ + lipoamide -> CO2 + S-(2-methylbutanoyl)-dihydrolipoamide | mitochondria | 1.2.4.4 | (LOC106605051 or LOC100194712) and ENSSSAG00000057874 and ENSSSAG00000057881 | 11839747, 12387880, 15576032
HMR_6420 | CoA + S-(2-methylbutanoyl)-dihydrolipoamide -> 2-methylbutyryl-CoA + dihydrolipoamide | mitochondria | 2.3.1.168 | LOC106573943 or LOC106613594 | 1943690
HMR_3780 | 2-oxo-3-methylvalerate + CoA + NAD+ -> 2-methylbutyryl-CoA + CO2 + NADH | mitochondria | 1.2.1.25 | (LOC106605051 or LOC100194712) and ENSSSAG00000057874 and ENSSSAG00000057881 | -
HMR_3765 | AKG + leucine -> 4-methyl-2-oxopentanoate + glutamate | mitochondria | 2.6.1.42, 2.6.1.6 | LOC106601552 or LOC100195810 | 12234469, 12504794, 8938168, 9681479, 974100
HMR_6421 | 4-methyl-2-oxopentanoate + H+ + lipoamide -> CO2 + S-(3-methylbutanoyl)-dihydrolipoamide | mitochondria | 1.2.4.4 | (LOC106605051 or LOC100194712) and ENSSSAG00000057874 and ENSSSAG00000057881 | 11839747, 12387880, 15576032
HMR_6422 | CoA + S-(3-methylbutanoyl)-dihydrolipoamide -> dihydrolipoamide + isovaleryl-CoA | mitochondria | 2.3.1.168 | LOC106573943 or LOC106613594 | 1943690
HMR_3767 | 4-methyl-2-oxopentanoate + CoA + NAD+ -> CO2 + isovaleryl-CoA + NADH | mitochondria | 1.2.1.25 | (LOC106605051 or LOC100194712) and ENSSSAG00000057874 and ENSSSAG00000057881 | -
HMR_3759 | 2-methyl-3-oxopropanoate + H2O + NAD+ -> 2 H+ + methylmalonate + NADH | mitochondria | 1.2.1.3, 1.2.3.1 | ENSSSAG00000004389 or aldh7a1 or aox6 or LOC106581512 or aldh3a2b or LOC106578507 or aldh9a1a.1 or ENSSSAG00000051520 or al3a2 or aldh3a2 | 10947204, 10989432, 1527093, 16683190, 8120000, 8155713, 8634152, 9787093
Methylmalonyl Coenzyme A Decarboxylase | H+ + methylmalonyl-CoA -> CO2 + propanoyl-CoA | cytosol | 4.1.1.9 | ENSSSAG00000050786 or LOC106573701 | 12123667, 12955715
Methylmalonyl Coenzyme A Decarboxylase, Peroxisomal | H+ + methylmalonyl-CoA -> CO2 + propanoyl-CoA | peroxisome | 4.1.1.9 | ENSSSAG00000050786 or LOC106573701 | 12123667, 12955715
Glycine N-Acyltransferase, Phenylacetate | glycine + phenylacetyl-CoA -> CoA + H+ + Phenylacetylglycine_phacgly | cytosol | 2.3.1.13 | - | -
Formation of 3-Hydroxy-3-Methyl-Glutarate | H2O + HMG-CoA -> CoA + H+ + 3-Hydroxy-3-Methyl-Glutarate | cytosol | - | - | 11755680, 20470824
Formation of 3-Methyl-Glutarate | H+ + NADPH + 3-Methyl-Glutaconate -> NADP+ + 3-Methyl-Glutarate | cytosol | - | - | 20882351, 21050883
Formation of 3-Hydroxy-Isovalerate | H2O + 3-Hydroxyisovaleryl Coenzyme A -> CoA + H+ + 3-Hydroxyisovaleric Acid | mitochondria | - | - | 4684367, 7116632

Genes: LOC106611334, LOC106603767, acaa2, LOC106585052, hadhb, LOC106574468, LOC106575421, ENSSSAG00000007392, LOC106593318, ENSSSAG00000068339, acadm, ENSSSAG00000053296, mcee, ENSSSAG00000073401, ENSSSAG00000062142, mmut, bcat1, ENSSSAG00000066975, LOC106601552, LOC100195810, ENSSSAG00000014437, ENSSSAG00000038443, ENSSSAG00000041147, hsd17b10, LOC123744197, LOC106592678, ENSSSAG00000005146, mmsa, LOC106571571, ENSSSAG00000004389, aldh7a1, LOC106581512, aldh3a2b, LOC106578507, aldh9a1a.1, ENSSSAG00000051520, al3a2, aldh3a2, LOC106573943, LOC106613594, LOC106605051, LOC100194712, ENSSSAG00000057874, ENSSSAG00000057881, LOC106607999, LOC106602268, ENSSSAG00000004115, ENSSSAG00000004127, LOC106602285, ENSSSAG00000001074, LOC106606926, LOC106592406, ENSSSAG00000003984, ENSSSAG00000004893, dkga, zgc:56622, ENSSSAG00000007657, LOC106563954, LOC106600509, ENSSSAG00000008346, ENSSSAG00000010624, zgc:101858, ENSSSAG00000014680, ENSSSAG00000015083, ENSSSAG00000015299, rdh14, ENSSSAG00000015821, LOC106584264, ENSSSAG00000038391, dhrs4, hsd17b8, ENSSSAG00000043161, ENSSSAG00000043925, dhb14, LOC106599325, bdh2, LOC106599159, zgc:65997, ENSSSAG00000054990, sdr42e1, LOC106579211, ENSSSAG00000059342, ENSSSAG00000059598, mdh1b, ENSSSAG00000060407, ctbp1, ENSSSAG00000061732, ENSSSAG00000064519, LOC106561917, zgc:158868, LOC123724400, ENSSSAG00000071762, wwox, ENSSSAG00000073069, sdr16c5b, LOC106568881, ENSSSAG00000073831, ENSSSAG00000073869, ENSSSAG00000074660, ENSSSAG00000075732, ENSSSAG00000076756, zgc:113054, ENSSSAG00000077830, ENSSSAG00000077860, LOC106582779, cbr4, ENSSSAG00000081306, LOC106584300, ENSSSAG00000071320, mccc2, LOC106602007, LOC106564456, LOC106592407, ENSSSAG00000022715, ENSSSAG00000047317, ENSSSAG00000058653, ENSSSAG00000050786, LOC106573701, LOC106577431, LOC106563087, LOC106575476, ENSSSAG00000075505, ENSSSAG00000052819, ehhadh, echs1, hibch, aox6, ENSSSAG00000025080, ivd, auh, agxt2, LOC106576328, ENSSSAG00000026485, ENSSSAG00000060026, acss1, LOC106572255, LOC106566799, LOC106609123, ldhb, LOC106561670, ldha, LOC106573043, ENSSSAG00000071518